Pathway: TGF-beta signaling pathway - Euwallacea similis
KEGG pathway esim04350
Organism: Euwallacea similis (Eukaryotes > Animals > Insects > Coleoptera)
The steps and any description are KEGG's general ones. This genome's genes are matched to them by orthology.
Class: Environmental Information Processing > Signal transduction

[Interactions and regulation (reference wiring, genes placed by orthology)]
* dpp activates tkv/sax/136416778 [BMPR1B].
* tkv/sax/136416778 [BMPR1B] activates Mad by phosphorylation.
* tkv/sax/136416778 [BMPR1B] binds wit and fra.
* Actbeta activates tkv/sax/136416778 [BMPR1B].
* 136415103 [NBL1] inhibits dpp/gbb/136411163 [BMP7].
* dpp/gbb/136411163 [BMP7] activates wit.
* sog inhibits dpp/gbb/136411163 [BMP7].
* Mad activates 136409676 [SMAD4]/136413804 [SMAD4].
* 136408209 [BAMBI] inhibits tkv/sax/136416778 [BMPR1B].
* The complex of 136409676 [SMAD4]/136413804 [SMAD4] + Mad induces expression of emc.
* rl inhibits Mad and Smox.
* Smox activates 136409676 [SMAD4]/136413804 [SMAD4].
* l(2)k09913/136419293 [TMEM53] inhibits Mad.
* 136415135 [LEMD3] inhibits Mad and Smox.
* 136408209 [BAMBI] inhibits babo.
* babo activates Smox by phosphorylation.
* Dad inhibits Smox and Mad.
* Dad binds Smurf.
* Smurf inhibits babo.
* Sara dissociates from Smox.
* The complex of 136409676 [SMAD4]/136413804 [SMAD4] + Smox activates the complex of Dp + 136410772 [E2F4_5] + 136416072 [RBL1].
* The complex of SkpA + 136414638 [CUL1] + Roc1a inhibits Smox.
* Snoo binds the complex of HDAC1 + 136419692 [SIN3A].
* The complex of Snoo + HDAC1 + 136419692 [SIN3A] inhibits 136409676 [SMAD4]/136413804 [SMAD4].
* Vis/136414659 [TGIF1]/136417291 [TGIF1] inhibits Smox.
* Fs inhibits Actbeta.
* Actbeta activates put.
* 136408209 [BAMBI] inhibits sax.
* sax activates Smox by phosphorylation.
* Rho1/136416207 [RHOA] activates Rok.
* mts/Pp2A-29B/136413506 [PPP2R1] activates S6k by dephosphorylation.

[Genes]
* sog (136410073): (RefSeq) dorsal-ventral patterning protein Sog isoform X1 [K04657]
* 136415103: uncharacterized protein [K19558]
* Fs (136410760): follistatin isoform X1 [K04661]
* dpp (136408474): protein decapentaplegic-like [K04662]
* Actbeta (136416456): (RefSeq) inhibin beta chain [K22687]
* 136411163: bone morphogenetic protein 7-like [K16621]
* gbb (136414915): (RefSeq) protein 60A [K16621]
* loh (136408278): (RefSeq) thrombospondin type-1 domain-containing protein 4 isoform X1 [K23377]
* 136414182: fibrillin-2-like [K06825]
* 136416778: bone morphogenetic protein receptor type-1B-like [K13578; EC 2.7.11.30]
* tkv (136417838): (RefSeq) bone morphogenetic protein receptor type-1B isoform X1 [K13578; EC 2.7.11.30]
* sax (136408673): (RefSeq) activin receptor type-1 [K04675; EC 2.7.11.30]
* wit (136419616): (RefSeq) activin receptor type-2A [K04671; EC 2.7.11.30]
* fra (136420021): (RefSeq) neogenin isoform X1 [K06766]
* babo (136411883): (RefSeq) TGF-beta receptor type-1 isoform X1 [K04674; EC 2.7.11.30]
* put (136416024): (RefSeq) activin receptor type-2A [K13596; EC 2.7.11.30]
* 136408209: uncharacterized protein [K10162]
* Mad (136409249): (RefSeq) protein mothers against dpp isoform X1 [K04676]
* Smox (136417586): (RefSeq) mothers against decapentaplegic homolog 3 [K23605]
* 136409676: mothers against decapentaplegic homolog 4-like isoform X1 [K04501]
* 136413804: mothers against decapentaplegic homolog 4-like isoform X1 [K04501]
* Dad (136408815): (RefSeq) mothers against decapentaplegic homolog 6 [K04677]
* Smurf (136416878): (RefSeq) E3 ubiquitin-protein ligase SMURF2 [K04678; EC 2.3.2.26]
* Sara (136416360): (RefSeq) zinc finger FYVE domain-containing protein 16 isoform X1 [K04679]
* Roc1a (136408371): (RefSeq) RING-box protein 1A [K03868; EC 2.3.2.32]
* 136414638: cullin-1-like isoform X1 [K03347]
* SkpA (136413935): (RefSeq) S-phase kinase-associated protein 1 isoform X1 [K03094]
* rl (136418694): (RefSeq) mitogen-activated protein kinase 1 [K04371; EC 2.7.11.24]
* l(2)k09913 (136413102): (RefSeq) transmembrane protein 53 [K28359]
* 136419293: transmembrane protein 53 [K28359]
* 136415135: uncharacterized protein isoform X1 [K19410]
* Rho1 (136410659): (RefSeq) ras-like GTP-binding protein Rho1 [K04513]
* 136416207: ras-like GTP-binding protein rhoA [K04513]
* Rok (136415815): (RefSeq) rho-associated protein kinase 1 isoform X1 [K04514; EC 2.7.11.39]
* Pp2A-29B (136410022): (RefSeq) serine/threonine-protein phosphatase 2A 65 kDa regulatory subunit A alpha isoform [K03456]
* 136413506: serine/threonine-protein phosphatase PP2A 65 kDa regulatory subunit-like [K03456]
* mts (136416830): (RefSeq) serine/threonine-protein phosphatase 2A catalytic subunit beta isoform [K04382; EC 3.1.3.16]
* S6k (136410045): (RefSeq) ribosomal protein S6 kinase beta-2 [K04688; EC 2.7.11.1]
* emc (136411274): (RefSeq) protein extra-macrochaetae [K17696]
* 136416072: retinoblastoma-like protein 1 isoform X1 [K04681]
* 136410772: transcription factor E2F5-like [K04682]
* Dp (136417098): (RefSeq) transcription factor Dp-1 isoform X1 [K04683]
* nej (136408545): (RefSeq) histone acetyltransferase p300 isoform X1 [K04498; EC 2.3.1.48]
* Snoo (136419474): (RefSeq) ski oncogene isoform X1 [K26503]
* 136419692: paired amphipathic helix protein Sin3a-like [K11644]
* HDAC1 (136411577): (RefSeq) histone deacetylase HDAC1 isoform X1 [K06067; EC 3.5.1.98]
* Vis (136408284): uncharacterized protein [K19383]
* 136414659: homeobox protein TGIF2LX-like [K19383]
* 136417291: uncharacterized protein isoform X1 [K19383]
